One subsystem of EMBL GEMs Xanthomonas campestris pv campestris str ATCC 33913, a genome-scale metabolic model of Xanthomonas campestris pv campestris str ATCC 33913: 3 reactions and 1 gene.
The model file names no subsystems; reactions are grouped by the subsystem or pathway that their identifiers have in BiGG, VMH, KEGG or MetaCyc, so a group may be only a fragment of its pathway.

reaction | equation | compartment | EC | gene rule | PMID
Mannase | H2O + Mannotetraose → D-Mannose + Mannotriose (beta-1,4) | cytosol | - | NP_638239.1 | -
Mannase | H2O + Mannotriose (beta-1,4) → D-Mannose + Mannobiose (beta-1,4) | cytosol | - | NP_638239.1 | -
Mannase | H2O + Mannobiose (beta-1,4) → 2 D-Mannose | cytosol | - | NP_638239.1 | -

Subsystem: Mannan Metabolism